Phosphonate and phosphinate metabolism in unclassified Bacteroides (metagenomic species pangenome msp_0721)
Subsystem of Gut microbiome atlas model msp_0721, a genome-scale metabolic model of unclassified Bacteroides (metagenomic species pangenome msp_0721). It holds 4 reactions.
The model file names no subsystems; reactions are grouped by the subsystem or pathway that their identifiers have in BiGG, VMH, KEGG or MetaCyc, so a group may be only a fragment of its pathway.

- Phosphoenolpyruvate => H+ + 3-Phosphonopyruvate in the cytosol. Phosphoenolpyruvate 2,3-phosphonomutase (EC 5.4.2.9), no gene assigned.
- H+ + 3-Phosphonopyruvate => CO2 + Phosphonoacetaldehyde in the cytosol. 3-phosphonopyruvate carboxy-lyase (EC 4.1.1.82), no gene assigned.
- Pyruvate + Ciliatine <=> L-Alanine + Phosphonoacetaldehyde in the cytosol. (2-Aminoethyl)phosphonate:pyruvate aminotransferase (EC 2.6.1.37), no gene assigned.
- Acetyl-CoA + Demethylphosphinothricin <=> CoA + N-Adpt in the cytosol. acetyl-CoA:demethylphosphinothricin N-acetyltransferase (EC 2.3.1.-, 2.3.1.183), no gene assigned.